EMBL GEMs Novosphingobium fuchskuhlense FNE08 7: Carbohydrates and related molecules
Organism: Novosphingobium fuchskuhlense FNE08 7
9 reactions and 5 genes.
The model file names no subsystems; reactions are grouped by the subsystem or pathway that their identifiers have in BiGG, VMH, KEGG or MetaCyc, so a group may be only a fragment of its pathway.

1. Aldehyde dehydrogenase  propanal  NAD
   H2O + NAD+ + Propanal → 2 H+ + NADH + Propionate (n-C3:0)  (cytosol)
   Genes: WP_067907935.1 or WP_067908690.1

2. Aldehyde dehydrogenase  aminoacetaldehyde  NAD
   H2O + NAD+ + Aminoacetaldehyde → Glycine + H+ + NADH  (cytosol)
   Genes: WP_067907935.1 or WP_067908690.1

3. Aldehyde dehydrogenase  hexanal  NAD, EC 1.2.1.3, 1.2.1.36, 1.2.1.48
   H2O + NAD+ + Hexanal → 2 H+ + Hexanoate (n-C6:0) + NADH  (cytosol)
   Genes: WP_067907935.1 or WP_067908690.1

4. FORAMD, EC 3.5.1.49
   H2O + Formamide → Formate + Ammonium  (cytosol)
   Genes: WP_067910091.1

5. Glyoxalate carboligase, EC 4.1.1.47
   2 Glyoxylate + H+ → CO2 + 2 Hydroxy 3 oxopropanoate  (cytosol)

6. 2 hydroxy 3 oxopropionate reductase  NAD, EC 1.1.1, 1.1.1.60
   (R)-Glycerate + NAD+ ⇌ H+ + NADH + 2 Hydroxy 3 oxopropanoate  (cytosol)
   Genes: WP_082698108.1

7. Inositol catabolic reactions  lumped
   ATP + 2-Inosose → ADP + Dihydroxyacetone phosphate + 2 H+ + Malonate semialdehyde  (cytosol)

8. Methyl cis aconitase
   2-Methylcitrate ⇌ Methylisocitrate  (cytosol)

9. Maltodextrin glucosidase  dextrin
   2 H2O + Dextrin → 2 D-Glucose  (cytosol)
   Genes: WP_067906361.1

Genes: WP_067907935.1, WP_067908690.1, WP_067910091.1, WP_082698108.1, WP_067906361.1